One subsystem of Gut microbiome atlas model msp_0351, a genome-scale metabolic model of unclassified Bacteroides (metagenomic species pangenome msp_0351): 17 reactions.
The model file names no subsystems; reactions are grouped by the subsystem or pathway that their identifiers have in BiGG, VMH, KEGG or MetaCyc, so a group may be only a fragment of its pathway.

- 2 NAD + CoA + Mevalonic acid <=> 2 NADH + 2 H+ + HMG-CoA in the cytosol. (R)-Mevalonate:NAD+ oxidoreductase (CoA-acetylating) (EC 1.1.1.88), no gene assigned.
- ATP + 5-phosphomevalonate <=> ADP + 5-diphosphomevalonate in the cytosol. ATP:(R)-5-phosphomevalonate phosphotransferase (EC 2.7.4.2), no gene assigned.
- ATP + 5-diphosphomevalonate => ADP + Phosphate + CO2 + Isopentenyldiphosphate in the cytosol. ATP:(R)-5-diphosphomevalonate carboxy-lyase (dehydrating) (EC 4.1.1.33), no gene assigned.
- Isopentenyldiphosphate <=> DMAPP in the cytosol. Isopentenyl-diphosphate delta3-delta2-isomerase (EC 5.3.3.2), no gene assigned.
- Isopentenyldiphosphate + DMAPP => PPi + Geranyldiphosphate in the cytosol. Dimethylallyl-diphosphate:isopentenyl-diphosphate (EC 2.5.1.1, 2.5.1.10, 2.5.1.29), no gene assigned.
- Isopentenyldiphosphate + Geranyldiphosphate => PPi + Farnesyldiphosphate in the cytosol. Geranyl-diphosphate:isopentenyl-diphosphate geranyltrans-transferase (EC 2.5.1.1, 2.5.1.10, 2.5.1.29), no gene assigned.
- Isopentenyldiphosphate + Farnesyldiphosphate => PPi + Geranylgeranyl diphosphate in the cytosol. trans,trans-Farnesyl-diphosphate:isopentenyl-diphosphate (EC 2.5.1.29), no gene assigned.
- 3 Isopentenyldiphosphate + Farnesyldiphosphate => 3 PPi + all-trans-Hexaprenyl diphosphate in the cytosol. Hexaprenyl-pyrophosphate-synthase (EC 2.5.1.83), no gene assigned.
- 7 Isopentenyldiphosphate + trans,trans,cis-Geranylgeranyl diphosphate => 7 PPi + Bactoprenyl diphosphate in the cytosol. di-trans,poly-cis-Decaprenyl-diphosphate:isopentenyl-diphosphate (EC 2.5.1.31), no gene assigned.
- CTP + 2-C-methyl-D-erythritol4-phosphate <=> PPi + 4--cytidine5-diphospho-2-C-methyl-D-erythritol in the cytosol. CTP: 2-C-Methyl-D-erythritol 4-phosphate cytidylyltransferase (EC 2.7.7.60), no gene assigned.
- ATP + 4--cytidine5-diphospho-2-C-methyl-D-erythritol <=> ADP + 2-phospho-4--cytidine5-diphospho-2-C-methyl-D-erythritol in the cytosol. ATP: 4-(Cytidine 5'-diphospho)-2-C-methyl-D-erythritol (EC 2.7.1.148), no gene assigned.
- CMP + 2-C-methyl-D-erythritol2-4-cyclodiphosphate => 2-phospho-4--cytidine5-diphospho-2-C-methyl-D-erythritol in the cytosol. 2-Phospho-4-(cytidine 5'-diphospho)-2-C-methyl-D-erythritol (EC 4.6.1.12), no gene assigned.
- NADP + 2-C-methyl-D-erythritol4-phosphate <=> NADPH + H+ + 1-deoxy-D-xylulose5-phosphate in the cytosol. 1-Deoxy-D-xylulose-5-phosphate isomeroreductase (EC 1.1.1.267), no gene assigned.
- S-Adenosyl-L-methionine + Protein C-terminal S-farnesyl-L-cysteine => S-Adenosyl-homocysteine + Protein C-terminal S-farnesyl-L-cysteine methyl ester in the cytosol. S-Adenosyl-L-methionine:protein-C-terminal-S-farnesyl-L-cysteine (EC 2.1.1.100), no gene assigned.
- 2-C-methyl-D-erythritol2-4-cyclodiphosphate + 2 Reducedferredoxin <=> H2O + 1-Hydroxy-2-methyl-2-butenyl 4-diphosphate + 2 Oxidizedferredoxin in the cytosol. (E)-4-hydroxy-3-methylbut-2-en-1-yl-diphosphate:oxidized ferredoxinoxidoreductase (hydrating) (EC 1.17.7.1), no gene assigned.
- NADPH + H+ + 1-Hydroxy-2-methyl-2-butenyl 4-diphosphate => H2O + NADP + Isopentenyldiphosphate in the cytosol. isopentenyl-diphosphate:NAD(P)+ oxidoreductase (EC 1.17.1.2), no gene assigned.
- NADH + H+ + 1-Hydroxy-2-methyl-2-butenyl 4-diphosphate => H2O + NAD + DMAPP in the cytosol. 1-hydroxy-2-methyl-2-(E)-butenyl 4-diphosphate reductase (dmpp) (EC 1.17.1.2), no gene assigned.

Subsystem: Terpenoid backbone biosynthesis